Pathway: Glyoxylate and dicarboxylate metabolism - Neobacillus phoenicis
KEGG pathway npg00630
Organism: Neobacillus phoenicis (Prokaryotes > Bacteria > Bacilli > Neobacillus)
The steps and any description are KEGG's general ones. This genome's genes are matched to them by orthology.
Only part of this genome's gene assignments is listed here.
Class: Metabolism > Carbohydrate metabolism

## Reactions
  (R)-Methylmalonyl-CoA <=> Succinyl-CoA (R00833, EC 5.4.99.2). Catalysed by methylmalonyl-CoA mutase: scpA (AA0X95_11500).
  Hydrogen peroxide => Oxygen. 2 Hydrogen peroxide <=> Oxygen + 2 H2O (R00009, EC 1.11.1.6). Catalysed by catalase: katA (AA0X95_18855).
  Glycine => Ammonia. Glycine + Tetrahydrofolate + NAD+ <=> 5,10-Methylenetetrahydrofolate + Ammonia + CO2 + NADH + H+ (R01221, EC 1.4.1.27). Catalysed by dihydrolipoyl dehydrogenase: lpdA (AA0X95_11475), lpdA (AA0X95_21885); glycine cleavage system T protein (aminomethyltransferase): gcvT (AA0X95_11170); glycine cleavage system H protein: gcvH (AA0X95_07705).
  Acetyl-CoA + Oxaloacetate <=> Citrate. Citrate + CoA <=> Acetyl-CoA + H2O + Oxaloacetate (R00351, EC 2.3.3.5). Catalysed by 2-methylcitrate synthase: citZ (AA0X95_09640).
  Isocitrate => Glyoxylate. Isocitrate <=> Succinate + Glyoxylate (R00479, EC 4.1.3.1). Catalysed by isocitrate/methylisocitrate lyase: aceA (AA0X95_00575).
  L-Glutamate => L-Glutamine. ATP + L-Glutamate + Ammonia <=> ADP + Orthophosphate + L-Glutamine (R00253, EC 6.3.1.2). Catalysed by glutamine synthetase: glnA (AA0X95_20575).
  N-Formylderivatives => Formate. 10-Formyltetrahydrofolate + H2O <=> Formate + Tetrahydrofolate (R00944, EC 3.5.1.10). Catalysed by formyltetrahydrofolate deformylase: purU (AA0X95_14570).
